Organism: Botrytis hyacinthi. Proteins placed by automatic annotation (unreviewed entries).

Sub-pathway: glycerone phosphate from glycerol (oxidative route)
Step 2 of 2: glycerone kinase (EC 2.7.1.29); triokinase (EC 2.7.1.28). Genes: BHYA_0001g00240 (A0A4Z1H3P5)
  dihydroxyacetone + ATP = dihydroxyacetone phosphate + ADP + H(+) [RHEA:15773]
  D-glyceraldehyde + ATP = D-glyceraldehyde 3-phosphate + ADP + H(+) [RHEA:13941]

Pathway: glycerol fermentation (polyol metabolism) in Botrytis hyacinthi.
